EMBL GEMs Streptomyces vietnamensis GIM4 0001, a genome-scale metabolic model of Streptomyces vietnamensis GIM4 0001: subsystems with one or two reactions
The model file names no subsystems; reactions are grouped by the subsystem or pathway that their identifiers have in BiGG, VMH, KEGG or MetaCyc, so a group may be only a fragment of its pathway.

Glycolysis
- ATP + 2 H+ + 2-Dehydro-D-gluconate -> ADP + 6-Phospho-2-dehydro-D-gluconate in the cytosol. Dehydrogluconokinase (EC 2.7.1.13), encoded by WP_041131000.1.
- NADPH + 6-Phospho-2-dehydro-D-gluconate <-> 6-Phospho-D-gluconate + 2 H+ + NADP+ in the cytosol. Phosphogluconate 2 dehydrogenase (EC 1.1.1.43), encoded by WP_041131378.1.

Benzoate degradation
- CoA + 3-Oxoadipyl-CoA -> Acetyl-CoA + Succinyl-CoA in the cytosol. 3-oxoadipyl-CoA thiolase (EC 2.3.1.174), encoded by WP_041127669.1 or WP_041129022.1 or WP_041132547.1 or WP_041133002.1.

Urea cycle and metabolism of amino groups
- 4-Aminobutanal + H2O + NADP+ -> 4-Aminobutanoate + 2 H+ + NADPH in the cytosol. 4-Aminobutyraldehyde:NAD+ oxidoreductase (EC 1.2.1.3), encoded by WP_041133109.1.

Aminosugars metabolism
- N-Acetyl-D-glucosamine 6-phosphate <-> N-Acetyl-D-glucosamine 1-phosphate in the cytosol. Phosphoacetylglucosamine mutase (EC 5.4.2.3), encoded by WP_041130790.1.

Nucleotide Metabolism
- AMP + Inorganic triphosphate <-> ADP + Diphosphate in the cytosol. Adenylate kinase (Inorganic triphosphate) (EC 2.7.4.3), encoded by WP_041130783.1.
- ATP + Ammonium + UTP -> ADP + CTP + 2 H+ + Phosphate in the cytosol. CTP synthase  NH3 (EC 6.3.4.2), encoded by WP_041128520.1 or WP_041131812.1.

Nucleotides
- DAMP + DATP <-> 2 DADP in the cytosol. Adenylate kinase (d form), encoded by WP_041130783.1.
- ATP + H+ + Sulfate -> Adenosine 5'-phosphosulfate + Diphosphate in the cytosol. Sulfate adenylyltransferase (EC 2.7.7.4), encoded by WP_041131838.1 and WP_041131839.1.

Purine synthesis
- Adenosine + GTP -> AMP + GDP + H+ in the cytosol. Adenosine kinase, encoded by WP_041128844.1.
- Adenosine + DGTP -> AMP + DGDP + H+ in the cytosol. Adenosine kinase, encoded by WP_041128844.1.

Coenzymes and prosthetic groups
- 5-amino-1-(5-phospho-D-ribosyl)imidazole + H2O -> 4-Amino-5-hydroxymethyl-2-methylpyrimidine + Glycolaldehyde + 0.5 O2 + Phosphate in the cytosol. 4 amino 5 hydroxymethyl 2 methylpyrimidine synthetase, encoded by WP_041130214.1.
- Dethiobiotin + 2 Sulfur -> Biotin + H+ + Hydrogen sulfide in the cytosol. Biotin synthase (EC 2.8.1.6), encoded by WP_041128057.1.

IMP Biosynthesis
- 5-amino-1-(5-phospho-D-ribosyl)imidazole + CO2 <-> 5-amino-1-(5-phospho-D-ribosyl)imidazole-4-carboxylate + H+ in the cytosol. Phosphoribosylaminoimidazole carboxylase (EC 4.1.1.21), encoded by (WP_041129514.1 and WP_041129537.1) or (WP_041129536.1 and WP_041129537.1).

Amino Acid Metabolism
- L-Alanine + H2O + NAD+ -> H+ + NADH + Ammonium + Pyruvate in the cytosol. L-alanine dehydrogenase (EC 1.4.1.1), encoded by WP_041128515.1.
- N2-Acetyl-L-ornithine + L-Glutamate <-> N-Acetyl-L-glutamate + Ornithine in the cytosol. Ornithine transacetylase (EC 2.3.1.35), encoded by WP_041128317.1 or WP_041132586.1.

Ubiquinone Biosynthesis
- 2-Demethylmenaquinone 8 + S-Adenosyl-L-methionine + H+ -> S-Adenosyl-L-homocysteine + Menaquinol 8 in the cytosol. S-adenosylmethione:2-demthylmenaquinone methyltransferase (menaquinone 8), encoded by WP_041130684.1.

Urea cycle/amino group metabolism
- L-Arginine + H2O -> Ornithine + Urea in the cytosol. Arginase (EC 3.5.3.1), encoded by WP_041131747.1.

Alanine, aspartate and glutamate metabolism
- L-Aspartate + H+ -> L-Alanine + CO2 in the cytosol. Aspartate 4-decarboxylase (EC 4.1.1.12), encoded by WP_041129369.1.
- Pyruvate + L-Serine <-> L-Alanine + Hydroxypyruvate in the cytosol. Serine-pyruvate aminotransferase (EC 2.6.1.51), encoded by WP_041133711.1.

Glycine, serine and threonine metabolism
- Betaine aldehyde + H2O + NAD+ -> Glycine betaine + 2 H+ + NADH in the cytosol. Betaine-aldehyde dehydrogenase (EC 1.2.1.8), encoded by WP_041132989.1 or WP_041133049.1.
- Glycine + H+ + Lipoylprotein -> CO2 + S Aminomethyldihydrolipoylprotein in the cytosol. Glycine-cleavage complex (EC 1.4.4.2), encoded by WP_041128152.1.

Alternate Carbon and Nitrogen source, Amines and Polyamines Metabolism
- Betaine aldehyde + H2O + NADP+ -> Glycine betaine + 2 H+ + NADPH in the cytosol. Betaine-aldehyde dehydrogenase (EC 1.2.1.8), encoded by WP_041133049.1.
- H2O + Choline sulfate -> Choline + H+ + Sulfate in the cytosol. CHOLINE-SULFATASE-RXN (EC 3.1.6.6), encoded by WP_041127434.1.

Butanoate metabolism
- NAD+ + R R 2 3 Butanediol <-> H+ + NADH + R Acetoin in the cytosol. R R  butanediol dehydrogenase (EC 1.1.1.4), encoded by WP_041132852.1.
- CO2 + H2O <-> H+ + Bicarbonate in the cytosol. HCO3 equilibration reaction (EC 4.2.1.1), encoded by WP_041127611.1 or WP_041131877.1 or WP_041132837.1 (can also be spontaneous).

Secondary transporters
- 2-Dehydro-3-deoxy-D-gluconate [extracellular space] + H+ [extracellular space] <-> 2-Dehydro-3-deoxy-D-gluconate [cytosol] + H+ [cytosol]. 2-dehydro-3-deoxy-D-gluconate transport via proton symport, reversible, no gene assigned.
- H+ [extracellular space] + D-Sorbitol [extracellular space] -> H+ [cytosol] + D-Sorbitol [cytosol]. D sorbitol transport in via proton symport, no gene assigned.

Folate biosynthesis
- Dihydroneopterin -> Glycolaldehyde + 2 Amino 4 hydroxy 6 hydroxymethyl 7 8 dihydropteridine in the cytosol. Dihydroneopterin aldolase, no gene assigned.

UTP/CTP de novo Synthesis
- (S)-Dihydroorotate + Menaquinone 6 <-> Orotate + Menaquinol 6 in the cytosol. DHORD3 (EC 1.3.3.1), encoded by WP_041128232.1.

Phenylacetyl-CoA pathway
- CoA + 2 H2O + 1,2-Dihydroxy-1,2-dihydrophenylacetyl-CoA -> (3S)-3-Hydroxyadipyl-CoA + Acetyl-CoA + H+ + H2 in the cytosol. 1,2-Dihydroxy-1,2-dihydrophenylacetyl-CoA Hydratase/Isomerase/Ketothiolase complex, encoded by WP_041130647.1 and WP_041131924.1 and WP_041133002.1.

Cellulose Metabolism
- 124 H2O + Celluose (n=500 repeating units, beta-1,4 glc) -> 125 Cellulose (n=4 repeating units) in the extracellular space. Endoglucanase (beta-1,4 glc) (extracellular), encoded by WP_041132580.1.

Methane metabolism
- Formate + NAD+ -> CO2 + NADH in the cytosol. Formate dehydrogenase (EC 1.2.1.2), encoded by WP_041128699.1 and WP_041132202.1.

Wood Ljungadhl Pathway
- CO2 + H+ + Ferredoxin (reduced form 4:2) -> Formate + Ferredoxin (oxidized form 4:2) in the cytosol. Formate Dehydrogenase(Ferredoxin dependent), encoded by WP_041127801.1.

Iron uptake and metabolism
- 2 Flavodoxin semi oxidized + NADPH -> 2 Flavodoxin reduced + H+ + NADP+ in the cytosol. Flavodoxin reductase (NADPH), no gene assigned.

Photosynthesis
- H+ + NADP+ + 2 Reduced ferredoxin <-> NADPH + 2 Oxidized ferredoxin in the cytosol. Ferredoxin---NADP+ reductase (EC 1.18.1.2), no gene assigned.
- H+ + NADPH + 0.5 O2 -> H2O + NADP+ in the cytosol. Mehler reaction (EC 1.6.3.2), encoded by WP_099055174.1.

Respiratory chain
- NADP+ + Reduced ferredoxin <-> H+ + NADPH + Oxidized ferredoxin in the cytosol. FRDO (EC 1.18.1.2), encoded by WP_041130714.1 and WP_041131704.1.

One carbon pool by folate
- 5,6,7,8-Tetrahydrofolate + S Aminomethyldihydrolipoylprotein -> 5,10-Methylenetetrahydrofolate + Ammonium + Dihydrolipolprotein in the cytosol. Glycine cleavage complex (EC 2.1.2.10), encoded by WP_041131351.1 or (WP_041130071.1 and WP_041131351.1).

Glutathione metabolism
- 2 Reduced glutathione + Hydrogen peroxide -> Oxidized glutathione + 2 H2O in the cytosol. Glutathione peridoxase (EC 1.11.1.9), encoded by WP_041128030.1.
- ATP + 2 H2O + 5-Oxoproline -> ADP + L-Glutamate + H+ + Phosphate in the cytosol. 5-Oxoproline amidohydrolase (ATP-hydrolysing) (ir) (EC 3.5.2.9), encoded by WP_041128182.1.

Terpenoid backbone biosynthesis
- Hydroxymethylglutaryl CoA -> Acetoacetate + Acetyl-CoA in the cytosol. Hydroxymethylglutaryl-CoA lyase (EC 4.1.3.4), encoded by WP_041129350.1.

ICIT transport
- H+ [extracellular space] + Isocitrate [extracellular space] <-> H+ [cytosol] + Isocitrate [cytosol]. Isocitrate transport inout via proton symport, encoded by WP_041133691.1.

Fatty acid elongation
- Acetyl-CoA + 20 H+ + 7 Malonyl-CoA + 14 NADPH -> 7 CO2 + 8 CoA + 6 H2O + Hexadecanoate (n-C16:0) + 14 NADP+ in the cytosol. B-ketoacyl synthetase (palmitate, n-C16:0) (EC 2.3.1.85), encoded by WP_041129083.1 and WP_041131722.1.

Channel-type facilitator
- Potassium [cytosol] + H+ [extracellular space] -> H+ [cytosol] + Potassium [extracellular space]. Potassium transport out via proton antiport, encoded by WP_041127800.1.
- Nitrite [cytosol] -> Nitrite [extracellular space]. Nitrite transport, extracellular, encoded by WP_041129477.1.

Laminarine Metabolism
- H2O + Laminaribiose -> 2 D-Glucose in the cytosol. Laminaribiase, encoded by WP_041129086.1 or WP_041132959.1.

Inositol phosphate metabolism
- D-Glucose 6-phosphate -> 1D-myo-Inositol 1-phosphate in the cytosol. Myo Inositol 1 phosphate synthase (EC 5.5.1.4), encoded by WP_041129338.1 or WP_041130189.1.

1 2 Propanediol Catabolism
- CoA + NAD+ + Propanal <-> H+ + NADH + Propanoyl-CoA in the cytosol. Methylmalonate-semialdehyde dehydrogenase (propanol) (EC 1.2.1.87), encoded by WP_041129315.1.

Inositol Metabolism
- CoA + Malonate semialdehyde + NAD+ -> Acetyl-CoA + CO2 + NADH in the cytosol. Methylmalonate-semialdehyde dehydrogenase (malonic semialdehyde) (EC 1.2.1.27), encoded by WP_041129315.1.

Sugar Metabolism
- Maltoheptaose -> Maltooligosyltrehalose in the cytosol. MOTS, encoded by WP_041134357.1.
- H2O + Maltooligosyltrehalose -> Maltopentaose + Trehalose in the cytosol. MOTH, encoded by WP_041131817.1.

Nicotinate and nicotinamide metabolism
- H+ + Nicotinate + 5-Phospho-alpha-D-ribose 1-diphosphate -> Nicotinate D-ribonucleotide + Diphosphate in the cytosol. NAPRTase (EC 2.4.2.11), encoded by WP_041129439.1.

Other
- H+ + Ammonia <-> Ammonium in the cytosol. Ammomnium proton dissociation, spontaneous (no gene).

Biomass and maintenance functions
- ATP + H2O -> ADP + H+ + Phosphate in the cytosol. Nucleoside-triphosphatase (ATP) (EC 3.6.4.9), encoded by WP_041128380.1 or WP_041131157.1 or WP_041131852.1 or WP_041132863.1 or WP_052499531.1.
- ATP + H2O -> ADP + H+ + Phosphate in the cytosol. ATP maintenance requirement (EC 3.6.1.15, 3.6.1.3, 3.6.1.5), spontaneous (no gene).

Nitrite metabolism
- Nitrate + Reduced thioredoxin -> H2O + Nitrite + Oxidized thioredoxin in the cytosol. NTRARz, encoded by WP_041131028.1.

Gluconeogenesis
- H+ + Pyruvate + Lipoamide -> CO2 + S-Acetyldihydrolipoamide in the cytosol. Pyruvate dehydrogenase (lipoamide) (EC 1.2.4.1), encoded by WP_041130240.1 or (WP_041130095.1 and WP_041130112.1).
- CoA + S-Acetyldihydrolipoamide <-> Acetyl-CoA + Dihydrolipoamide in the cytosol. Pyruvate dehydrogenase (dihydrolipoamide) reversible (EC 2.3.1.12), encoded by WP_041130110.1.

Respiration
- ATP + Diphosphate -> ADP + Inorganic triphosphate in the cytosol. Polyphosphate kinase, encoded by WP_041130389.1 or WP_041131786.1.
- ATP + Phosphate -> ADP + Diphosphate in the cytosol. Polyphosphate kinase, encoded by WP_041131786.1.

CoA Biosynthesis
- D-4'-Phosphopantothenate + ATP + L-Cysteine -> N-((R)-4-Phosphopantothenoyl)-L-cysteine + AMP + H+ + Diphosphate in the cytosol. 4'-Phosphopantothenate:L-cysteine ligase (EC 6.3.2.5), encoded by WP_041128229.1.

Vitamin B6 metabolism
- O2 + Pyridoxine -> Hydrogen peroxide + Pyridoxal in the cytosol. Pyridoxine oxidase (EC 1.4.3.5), encoded by WP_041130615.1.

Pyridoxine Metabolism
- 2 Hydrogen peroxide + Pyridoxamine -> 2 H2O + Ammonium + 0.5 O2 + Pyridoxal in the cytosol. Pyridoxal oxidase (EC 1.4.3.5), encoded by WP_041130615.1.

ATP-driven transport
- ATP [cytosol] + H2O [cytosol] + Raffinose [extracellular space] -> ADP [cytosol] + H+ [cytosol] + Phosphate [cytosol] + Raffinose [cytosol]. Raffinose transport via ABC system (import), no gene assigned.

Raffinose Metabolism
- H2O + Raffinose -> D-Fructose + Melibiose in the cytosol. Raffinose hydrolyzing enzyme (EC 3.2.1.26), encoded by WP_041127652.1.

Alternate Carbon source
- H2O + Raffinose -> D-Fructose + Melibiose in the periplasm. Raffinose hydrolase (EC 3.2.1.26), encoded by WP_041127652.1.

Cofactor Metabolism
- Fe2+ + Sirohydrochlorin 2 -> 2 H+ + Siroheme in the cytosol. SHCHF2, encoded by WP_041128296.1.

Glycogen and sucrose metabolism
- D-Fructose 6-phosphate + UDPglucose -> H+ + Sucrose 6-phosphate + UDP in the cytosol. Sucrose phosphate synthase (EC 2.4.1.14), no gene assigned.

Oxidoreduction of electron transfer metabolites
- H+ + NADPH + Succinyl-CoA <-> CoA + NADP+ + Succinic semialdehyde in the cytosol. Succinyl-coA reductase (NADPH) (EC 1.2.1.76), encoded by WP_041131507.1.

Energy Metabolism
- FADH2 + Ubiquinone -> FAD + Ubiquinol in the cytosol. Succinate dehydrogenase cytochrome b, encoded by WP_041127810.1.

Lipopolysaccharide biosynthesis
- DTDP-L-rhamnose + NADP+ <-> DTDP-4-dehydro-6-deoxy-L-mannose + H+ + NADPH in the cytosol. DTDP-4-dehydrorhamnose reductase (EC 1.1.1.133), encoded by WP_041130653.1.

Cofactor and Prosthetic Group Metabolism
- Hydrogen peroxide + Reduced thioredoxin -> 2 H2O + Oxidized thioredoxin in the cytosol. Hydrogen peroxide reductase (thioredoxin) (EC 1.11.1.16), encoded by WP_041128030.1 or (WP_041129424.1 and WP_041130178.1) or (WP_041129424.1 and WP_041132548.1).

Tryptophan metabolism
- 2-Oxoglutarate + L-Tryptophan <-> L-Glutamate + Indolepyruvate in the cytosol. Tryptophan transaminase (EC 2.6.1.27), encoded by WP_041127644.1 or WP_041128187.1 or WP_041132050.1.